Virion - Hepatitis viruses - Bombus pascuorum (common carder bee)
KEGG pathway bpas03272
Organism: Bombus pascuorum (common carder bee) (Eukaryotes > Animals > Insects > Hymenoptera)
Genes are placed on KEGG's reference pathway by orthology. The organism may not use every step.
Class: Genetic Information Processing > Information processing in viruses

## Genes
- 132906934: venom dipeptidyl peptidase 4-like isoform X1 [K01278; EC 3.4.14.5]
- ome (132914090): venom dipeptidyl peptidase 4 isoform X1 [K01278; EC 3.4.14.5]
- Egfr (132910452): epidermal growth factor receptor isoform X1 [K04361; EC 2.7.10.1]
- 132904736: CD63 antigen-like isoform X1 [K06497]
- 132912004: CD81 antigen [K06508]
- Lamp1 (132907533): lysosomal-associated membrane protein 1/2 [K06528]
- TSG101 (132916427): ESCRT-I complex subunit TSG101 [K12183]
- shrb (132913659): charged multivesicular body protein 4A/B [K12194]
- Vps4 (132916756): vacuolar protein sorting-associated protein 4 [K12196]
- Chmp1 (132912638): charged multivesicular body protein 1 [K12197]
- ALiX (132909759): programmed cell death 6-interacting protein [K12200]
- dsb (132910864): scavenger receptor class B, member 1 [K13885]
- 132906275: charged multivesicular body protein 7 [K15053]
- Ist1 (132912678): vacuolar protein sorting-associated protein IST1 [K19476]
